Pathway: Sulfur metabolism - Billgrantia sulfidoxydans
KEGG pathway hsx00920
Organism: Billgrantia sulfidoxydans (Prokaryotes > Bacteria > other Gammaproteobacteria > Billgrantia)
The steps and any description are KEGG's general ones. This genome's genes are matched to them by orthology.
Class: Metabolism > Energy metabolism

[Cysteine biosynthesis, serine => cysteine (module M00021, complete in this genome)]
1) L-Serine => O-Acetyl-L-serine. L-Serine + Acetyl-CoA <=> O-Acetyl-L-serine + CoA (R00586, EC 2.3.1.30). Catalysed by serine O-acetyltransferase: cysE (HNO51_17620).
2) O-Acetyl-L-serine + Hydrogen sulfide => L-Cysteine. O-Acetyl-L-serine + Hydrogen sulfide <=> L-Cysteine + Acetate (R00897, EC 2.5.1.47). Catalysed by cysteine synthase: cysK (HNO51_08900).

[Assimilatory sulfate reduction, sulfate => H2S (module M00176, partly present)]
1) Sulfate <=> Adenylyl sulfate. ATP + Sulfate <=> Diphosphate + Adenylyl sulfate (R00529, EC 2.7.7.4). Catalysed by bifunctional enzyme CysN/CysC: cysN (HNO51_11515); sulfate adenylyltransferase subunit 1: cysN (HNO51_14750); sulfate adenylyltransferase subunit 2: cysD (HNO51_11520), cysD (HNO51_14755).
2) Adenylyl sulfate => 3'-Phosphoadenylyl sulfate. ATP + Adenylyl sulfate <=> ADP + 3'-Phosphoadenylyl sulfate (R00509, EC 2.7.1.25). Catalysed by bifunctional enzyme CysN/CysC: cysN.
3) 3'-Phosphoadenylyl sulfate => Sulfite. Thioredoxin + 3'-Phosphoadenylyl sulfate <=> Thioredoxin disulfide + Sulfite + Adenosine 3',5'-bisphosphate (R02021, EC 1.8.4.8). Catalysed by phosphoadenosine phosphosulfate reductase: HNO51_14190.
4) Sulfite <=> Hydrogen sulfide. Hydrogen sulfide + 3 NADP+ + 3 H2O <=> Sulfite + 3 NADPH + 3 H+ (R00858, EC 1.8.1.2). Catalysed by sulfite reductase (NADPH) hemoprotein beta-component: HNO51_10590.

[Dimethylsulfoniopropionate (DMSP) degradation, demethylation pathway, DMSP => methanethiol (module M00990, partly present)]
1) S,S-Dimethyl-beta-propiothetin => 3-(Methylthio)propanoate. Reaction R10333. No gene is listed for this step.
2) 3-(Methylthio)propanoate => 3-(Methylthio)propanoyl-CoA. ATP + 3-(Methylthio)propanoate + CoA <=> AMP + Diphosphate + 3-(Methylthio)propanoyl-CoA (R10820, EC 6.2.1.44). Catalysed by 3-(methylthio)propionyl---CoA ligase: HNO51_06080.
3) 3-(Methylthio)propanoyl-CoA => 3-(Methylthio)acryloyl-CoA. 3-(Methylthio)propanoyl-CoA + Acceptor <=> 3-(Methylthio)acryloyl-CoA + Reduced acceptor (R11130, EC 1.3.99.41). Catalysed by 3-(methylsulfanyl)propanoyl-CoA dehydrogenase: HNO51_06075, HNO51_07480, HNO51_18980.
4) 3-(Methylthio)acryloyl-CoA => Methanethiol + Acetaldehyde. 3-(Methylthio)acryloyl-CoA + 2 H2O <=> Acetaldehyde + Methanethiol + CoA + CO2 (R10936, EC 4.2.1.155). Catalysed by (methylthio)acryloyl-CoA hydratase: HNO51_18970.

[Further reactions]
- Thiosulfate => Tetrathionate. 2 Thiosulfate + 2 Ferricytochrome c <=> Tetrathionate + 2 Ferrocytochrome c (R00029, EC 1.8.2.2). Catalysed by thiosulfate dehydrogenase: HNO51_15310.
- Hydrogen sulfide => Sulfur. Hydrogen sulfide + 2 Ferricytochrome c <=> Sulfur + 2 Ferrocytochrome c + 2 H+ (R09499, EC 1.8.2.3). Catalysed by sulfide dehydrogenase [flavocytochrome c] flavoprotein chain: HNO51_16095; cytochrome subunit of sulfide dehydrogenase: HNO51_16090.
- 3'-Phosphoadenylyl sulfate => Adenylyl sulfate. 3'-Phosphoadenylyl sulfate + H2O <=> Adenylyl sulfate + Orthophosphate (R00508, EC 3.1.3.7). Catalysed by 3'(2'), 5'-bisphosphate nucleotidase: cysQ (HNO51_11525).
- O-Succinyl-L-homoserine + Hydrogen sulfide => Succinate + L-Homocysteine. O-Succinyl-L-homoserine + Hydrogen sulfide <=> L-Homocysteine + Succinate (R01288, EC 2.5.1.-). Catalysed by O-succinylhomoserine sulfhydrylase: HNO51_12600.
- Hydrogen sulfide => Polysulfide. n Hydrogen sulfide + n Quinone <=> Polysulfide + n Hydroquinone (R10152, EC 1.8.5.4). Catalysed by sulfide:quinone oxidoreductase: HNO51_16550.
- Thiosulfate => Sulfite. Thiosulfate + Cyanide ion <=> Sulfite + Thiocyanate (R01931, EC 2.8.1.1). Catalysed by thiosulfate/3-mercaptopyruvate sulfurtransferase: HNO51_07695, HNO51_14620, HNO51_15675; thiosulfate sulfurtransferase: glpE (HNO51_04860).
- L-Homoserine => O-Succinyl-L-homoserine. Succinyl-CoA + L-Homoserine <=> CoA + O-Succinyl-L-homoserine (R01777, EC 2.3.1.46). Catalysed by homoserine O-acetyltransferase/O-succinyltransferase: HNO51_18550, HNO51_19590.

[Modules complete in this genome]
- Cysteine biosynthesis, serine => cysteine (M00021)
- Sulfide oxidation, sulfide => sulfur (M00985)
